Organism: Streptomyces marincola. Proteins placed by automatic annotation (unreviewed entries).

Sub-pathway: 5-aminolevulinate from L-glutamyl-tRNA(Glu)
Step 1 of 2: glutamyl-tRNA reductase (EC 1.2.1.70). Genes: hemA (CAG99_11250, A0A1W7CX70)
  (S)-4-amino-5-oxopentanoate + tRNA(Glu) + NADP(+) = L-glutamyl-tRNA(Glu) + NADPH + H(+) [RHEA:12344]
Step 2 of 2: glutamate-1-semialdehyde 2,1-aminomutase (EC 5.4.3.8). Genes: hemL (CAG99_11190, A0A1W7CX61)
  (S)-4-amino-5-oxopentanoate = 5-aminolevulinate [RHEA:14265]

Sub-pathway: coproporphyrinogen-III from 5-aminolevulinate
Step 1 of 4: porphobilinogen synthase (EC 4.2.1.24). Genes: CAG99_11235 (A0A1W7CXG3)
  2 5-aminolevulinate = porphobilinogen + 2 H2O + H(+) [RHEA:24064]
Step 4 of 4: uroporphyrinogen decarboxylase (EC 4.1.1.37). Genes: hemE (CAG99_03575, A0A1W7D6A2)
  uroporphyrinogen III + 4 H(+) = coproporphyrinogen III + 4 CO2 [RHEA:19865]

Pathway: protoporphyrin-IX biosynthesis (porphyrin-containing compound metabolism) in Streptomyces marincola.
